DNA damage response > DNA damage sensing and signalling > DNA damage checkpoint activation > ATR-ATRIP DNA damage sensor complex > kinase co-activator component ATRIP
Eucalyptus grandis, MapMan bin assignment (PLAZA 5.0)

Identifier: 14.1.3.1.2
Parent bin: DNA damage response > DNA damage sensing and signalling > DNA damage checkpoint activation > ATR-ATRIP DNA damage sensor complex

Genes assigned to this bin (1):
- LOC104444273 (protein SENSITIVE TO UV 2)
